Epithelial cell signaling in Helicobacter pylori infection - Arcobacter nitrofigilis
KEGG pathway ant05120
Organism: Arcobacter nitrofigilis (Prokaryotes > Bacteria > Campylobacterota > Arcobacter)
The steps and any description are KEGG's general ones. This genome's genes are matched to them by orthology.
Class: Human Diseases > Infectious disease: bacterial

[Interactions and regulation (reference wiring, genes placed by orthology)]
* Ammonia is linked to the complex of Arnit_1071 [ureC] + Arnit_1070 [ureAB] (relation type not given).

[Genes]
* Arnit_1071: urease, alpha subunit [K01428; EC 3.5.1.5]
* Arnit_2581: peptidase U32 [K08303; EC 3.4.-.-]
* Arnit_1070: urease, gamma subunit [K14048; EC 3.5.1.5]
